Pyrimidine metabolism - Gloeothece citriformis
KEGG pathway cyc00240
Organism: Gloeothece citriformis (Prokaryotes > Bacteria > Cyanobacteriota > Gloeothece)
Projected from a reference pathway through KEGG orthologs, so not all of it need apply to this organism.
Class: Metabolism > Nucleotide metabolism

Pyrimidine deoxyribonucleotide biosynthesis, UDP => dTTP (module M00938, complete in this genome)
1) UDP => dUDP. dUDP + Thioredoxin disulfide + H2O <=> Thioredoxin + UDP (R02018, EC 1.17.4.1). Catalysed by ribonucleoside-diphosphate reductase alpha chain: PCC7424_5337; ribonucleoside-diphosphate reductase beta chain: PCC7424_5334.
2) dUDP <=> dUTP. ATP + dUDP <=> ADP + dUTP (R02331, EC 2.7.4.6). Catalysed by nucleoside-diphosphate kinase: PCC7424_2870.
3) dUTP => dUMP. dUTP + H2O <=> dUMP + Diphosphate (R02100, EC 3.6.1.23). Catalysed by dUTP diphosphatase: PCC7424_0730.
4) dUMP => dTMP. dUMP + 5,10-Methylenetetrahydrofolate <=> Dihydrofolate + dTMP (R02101, EC 2.1.1.45). Catalysed by thymidylate synthase: PCC7424_0726.
5) dTMP => dTDP. ATP + dTMP <=> ADP + dTDP (R02094, EC 2.7.4.9). Catalysed by dTMP kinase: PCC7424_0725.
6) dTDP <=> dTTP. ATP + dTDP <=> ADP + dTTP (R02093, EC 2.7.4.6). Catalysed by nucleoside-diphosphate kinase: PCC7424_2870.

Pyrimidine ribonucleotide biosynthesis, UMP => UDP/UTP,CDP/CTP (module M00052, complete in this genome)
1) UMP <=> UDP. ATP + UMP <=> ADP + UDP (R00158, EC 2.7.4.22). Catalysed by uridylate kinase: PCC7424_2697.
2) UDP <=> UTP. ATP + UDP <=> ADP + UTP (R00156, EC 2.7.4.6). Catalysed by nucleoside-diphosphate kinase: PCC7424_2870.
3) UTP => CTP. ATP + UTP + Ammonia <=> ADP + Orthophosphate + CTP (R00571, EC 6.3.4.2). Catalysed by CTP synthase: PCC7424_2034. Alternatively: ATP + UTP + L-Glutamine + H2O <=> ADP + Orthophosphate + CTP + L-Glutamate (R00573, EC 6.3.4.2). Catalysed by CTP synthase: PCC7424_2034.
4) CTP <=> CDP. ATP + CDP <=> ADP + CTP (R00570, EC 2.7.4.6). Catalysed by nucleoside-diphosphate kinase: PCC7424_2870.

Deoxyribonucleotide biosynthesis, ADP/GDP/CDP/UDP => dATP/dGTP/dCTP/dUTP (module M00053, complete in this genome)
1) ADP => dADP. dADP + Thioredoxin disulfide + H2O <=> Thioredoxin + ADP (R02017, EC 1.17.4.1). Catalysed by ribonucleoside-diphosphate reductase alpha chain: PCC7424_5337; ribonucleoside-diphosphate reductase beta chain: PCC7424_5334.
2) dADP => dATP. ATP + dADP <=> ADP + dATP (R01137, EC 2.7.4.6). Catalysed by nucleoside-diphosphate kinase: PCC7424_2870.
3) New starting compound: GDP => dGDP. dGDP + Thioredoxin disulfide + H2O <=> GDP + Thioredoxin (R02019, EC 1.17.4.1). Catalysed by ribonucleoside-diphosphate reductase alpha chain: PCC7424_5337; ribonucleoside-diphosphate reductase beta chain: PCC7424_5334.
4) dGDP => dGTP. ATP + dGDP <=> ADP + dGTP (R01857, EC 2.7.4.6). Catalysed by nucleoside-diphosphate kinase: PCC7424_2870.
5) New starting compound: CDP => dCDP. dCDP + Thioredoxin disulfide + H2O <=> Thioredoxin + CDP (R02024, EC 1.17.4.1). Catalysed by ribonucleoside-diphosphate reductase alpha chain: PCC7424_5337; ribonucleoside-diphosphate reductase beta chain: PCC7424_5334.
6) dCDP <=> dCTP. ATP + dCDP <=> ADP + dCTP (R02326, EC 2.7.4.6). Catalysed by nucleoside-diphosphate kinase: PCC7424_2870.
7) New starting compound: UDP => dUDP. Reaction R02018 (PCC7424_5337, PCC7424_5334), as in step 1 of module M00938.
8) dUDP <=> dUTP. Reaction R02331 (PCC7424_2870), as in step 2 of module M00938.

De novo pyrimidine biosynthesis, glutamine (+ PRPP) => UMP (module M00051, partly present)
1) L-Glutamine => Carbamoyl phosphate. 2 ATP + L-Glutamine + HCO3- + H2O <=> 2 ADP + Orthophosphate + L-Glutamate + Carbamoyl phosphate (R00575, EC 6.3.5.5). Catalysed by carbamoyl-phosphate synthase large subunit: PCC7424_5230; carbamoyl-phosphate synthase small subunit: PCC7424_3196.
2) Carbamoyl phosphate => N-Carbamoyl-L-aspartate. Carbamoyl phosphate + L-Aspartate <=> Orthophosphate + N-Carbamoyl-L-aspartate (R01397, EC 2.1.3.2). Catalysed by aspartate carbamoyltransferase catalytic subunit: PCC7424_2742.
3) N-Carbamoyl-L-aspartate <=> (S)-Dihydroorotate. (S)-Dihydroorotate + H2O <=> N-Carbamoyl-L-aspartate (R01993, EC 3.5.2.3). Catalysed by dihydroorotase: PCC7424_1214, PCC7424_4692.
4) (S)-Dihydroorotate <=> Orotate. (S)-Dihydroorotate + Fumarate <=> Orotate + Succinate (R01867, EC 1.3.98.1). Catalysed by dihydroorotate dehydrogenase (fumarate): PCC7424_1262. Alternatively: (S)-Dihydroorotate + Quinone <=> Orotate + Hydroquinone (R01868, EC 1.3.5.2). Catalysed by dihydroorotate dehydrogenase: PCC7424_2362.
5) Orotate + 5-Phospho-alpha-D-ribose 1-diphosphate <=> Orotidine 5'-phosphate. Orotidine 5'-phosphate + Diphosphate <=> Orotate + 5-Phospho-alpha-D-ribose 1-diphosphate (R01870, EC 2.4.2.10). Catalysed by orotate phosphoribosyltransferase: PCC7424_1121; uridine monophosphate synthetase: PCC7424_1671.
6) Orotidine 5'-phosphate => UMP. Orotidine 5'-phosphate <=> UMP + CO2 (R00965, EC 4.1.1.23). Catalysed by orotidine-5'-phosphate decarboxylase: PCC7424_4051; uridine monophosphate synthetase: PCC7424_1671.

Further reactions
- Uracil => UMP. UMP + Diphosphate <=> Uracil + 5-Phospho-alpha-D-ribose 1-diphosphate (R00966, EC 2.4.2.9). Catalysed by uracil phosphoribosyltransferase: PCC7424_0591; pyrimidine operon attenuation protein / uracil phosphoribosyltransferase: PCC7424_3958.
- UMP => Uridine. UMP + H2O <=> Uridine + Orthophosphate (R00963, EC 3.1.3.5). Catalysed by 5'/3'-nucleotidase: PCC7424_1917, PCC7424_3028.
- Uridine <=> Uracil. Uridine + Orthophosphate <=> Uracil + alpha-D-Ribose 1-phosphate (R01876, EC 2.4.2.3). Catalysed by uridine phosphorylase: PCC7424_1216.
- dUMP => dUDP. ATP + dUMP <=> ADP + dUDP (R02098, EC 2.7.4.9). Catalysed by dTMP kinase: PCC7424_0725.
- dUMP => Deoxyuridine. dUMP + H2O <=> Deoxyuridine + Orthophosphate (R02102, EC 3.1.3.5). Catalysed by 5'/3'-nucleotidase: PCC7424_1917, PCC7424_3028.
- Deoxyuridine <=> Uracil. Deoxyuridine + Orthophosphate <=> Uracil + 2-Deoxy-D-ribose 1-phosphate (R02484, EC 2.4.2.3). Catalysed by uridine phosphorylase: PCC7424_1216.
- dTMP => Thymidine. dTMP + H2O <=> Thymidine + Orthophosphate (R01569, EC 3.1.3.5). Catalysed by 5'/3'-nucleotidase: PCC7424_1917, PCC7424_3028.
- dTTP => dTMP. dTTP + H2O <=> dTMP + Diphosphate (R11323, EC 3.6.1.-). Catalysed by nucleoside triphosphate pyrophosphatase: PCC7424_1128.
- UTP => UMP. UTP + H2O <=> UMP + Diphosphate (R00662, EC 3.6.1.-). Catalysed by nucleoside triphosphate pyrophosphatase: PCC7424_1128.
- CTP => CMP. CTP + H2O <=> CMP + Diphosphate (R00515, EC 3.6.1.-). Catalysed by nucleoside triphosphate pyrophosphatase: PCC7424_1128.
- Cytosine => Uracil. Cytosine + H2O <=> Uracil + Ammonia (R00974, EC 3.5.4.1). Catalysed by cytosine/creatinine deaminase: PCC7424_0235; cytosine/creatinine deaminase: PCC7424_1123.
- CMP => Cytidine. CMP + H2O <=> Cytidine + Orthophosphate (R00511, EC 3.1.3.5). Catalysed by 5'/3'-nucleotidase: PCC7424_1917, PCC7424_3028.
- CMP <=> CDP. ATP + CMP <=> ADP + CDP (R00512, EC 2.7.4.25). Catalysed by pantoate ligase / CMP/dCMP kinase: PCC7424_5340.
- dCMP => dUMP. dCMP + H2O <=> dUMP + Ammonia (R01663, EC 3.5.4.12). Catalysed by dCMP deaminase: PCC7424_0712.
- dCMP => Deoxycytidine. dCMP + H2O <=> Deoxycytidine + Orthophosphate (R01664, EC 3.1.3.5). Catalysed by 5'/3'-nucleotidase: PCC7424_1917, PCC7424_3028.
- dCMP <=> dCDP. ATP + dCMP <=> ADP + dCDP (R01665, EC 2.7.4.25). Catalysed by pantoate ligase / CMP/dCMP kinase: PCC7424_5340.
- 2'-Deoxy-5-hydroxymethylcytidine-5'-diphosphate => 2'-Deoxy-5-hydroxymethylcytidine-5'-triphosphate. 2'-Deoxy-5-hydroxymethylcytidine-5'-diphosphate + ATP <=> 2'-Deoxy-5-hydroxymethylcytidine-5'-triphosphate + ADP (R00139, EC 2.7.4.6). Catalysed by nucleoside-diphosphate kinase: PCC7424_2870.
- Deoxycytidine => Deoxyuridine. Deoxycytidine + H2O <=> Deoxyuridine + Ammonia (R02485, EC 3.5.4.5). Catalysed by cytidine deaminase: PCC7424_2761.
- Cytidine => Uridine. Cytidine + H2O <=> Uridine + Ammonia (R01878, EC 3.5.4.5). Catalysed by cytidine deaminase: PCC7424_2761.
- 5-Methylcytosine => Thymine. 5-Methylcytosine + H2O <=> Thymine + Ammonia (R01411, EC 3.5.4.1). Catalysed by cytosine/creatinine deaminase: PCC7424_0235; cytosine/creatinine deaminase: PCC7424_1123.
- 3'-UMP => Uridine. 3'-UMP + H2O <=> Uridine + Orthophosphate (R01877, EC 3.1.3.6). Catalysed by 5'/3'-nucleotidase: PCC7424_1917, PCC7424_3028.
- 3'-CMP => Cytidine. 3'-CMP + H2O <=> Cytidine + Orthophosphate (R02370, EC 3.1.3.6). Catalysed by 5'/3'-nucleotidase: PCC7424_1917, PCC7424_3028.

Modules complete in this genome
- Pyrimidine ribonucleotide biosynthesis, UMP => UDP/UTP,CDP/CTP (M00052)
- Deoxyribonucleotide biosynthesis, ADP/GDP/CDP/UDP => dATP/dGTP/dCTP/dUTP (M00053)
- Pyrimidine deoxyribonucleotide biosynthesis, UDP => dTTP (M00938)
